chitin degradation III (carnivorous plants)

Organism: Ananas comosus
Source: PineappleCyc enzyme list, placed on PMN pathways by enzyme name (computationally predicted pathway/genome database)

Identifier: PWY-6814
Pathway class: Chitin Degradation
Evidence in the reference record: computational

Summary (from the reference record of this pathway):
A few plants have specialized their physiology to consume and digest insects as a source of nutrients [PMID 20009546]. There are several species of such carnivorous plants, Nepenthes popularly known as the pitcher plant is one such plant. The pitchers are specialized morphological adaptations geared to trap, retain and digest insects [PMID 21135573]. The pitcher contains fluids rich in digestive enzymes and is highly acidic. Studies have shown that, when a prey is trapped, the pH in the picther fluid drops. This is considered a significant step for digestion and absorption of prey-derived nutrients. The lowering of pH or acidification is brought about by proton-pumps. In this study [PMID 11525511], three kinds of pumps were identified which are spatially distributed in the pitchers. Plasma-membrane (PM) H+-ATPase gene, NaPHA3, was considerably higher in the pitchers followed by the putative vacuolar H+-ATPase gene, NaVHA1, or the putative vacuolar H+-pyrophosphatase gene, NaV-HP1. Expression analysis showed that PM H+-ATPase gene, Na-PHA1, was seen in the head cells of digestive glands in the lower part of pitchers, where proton extrusion may occur [PMID 11525511]. Several other enzymes are reported in the pitcher fluids such as beta-D-xylosidase, beta-1,3-glucanase and chitinases. The exact sequence of biochemical digestion of prey is yet to be elucidated, here we have shown a metabolic cluster of reactions that have been characterized so far: a) proton pumps, and b) chitinases from pitchers of Nepenthes [PMID 18183948]. The chitinases are essential for the degradation of the hard chitin exteriors of the insect preys.

Reaction steps:
1. chitin + H2O => 2 chitodextrin (EC 3.2.1.14; 3.2.1.14-RXN)
   enzyme: endochitinase, encoded by Aco005224, Aco024350, Aco028418, Aco028421, Aco018047, Aco024337, Aco011824, Aco024346, Aco011693, Aco022100, Aco027071, Aco005546, Aco028680, Aco013063, Aco016100, Aco013060, Aco013061, Aco013064

Genes (18): Aco005224, Aco024350, Aco028418, Aco028421, Aco018047, Aco024337, Aco011824, Aco024346, Aco011693, Aco022100, Aco027071, Aco005546, Aco028680, Aco013063, Aco016100, Aco013060, Aco013061, Aco013064
